Pathway: Two-component system - Leptogranulimonas caecicola
KEGG pathway lcal02020
Organism: Leptogranulimonas caecicola (Prokaryotes > Bacteria > Actinomycetota > Leptogranulimonas)
The steps and any description are KEGG's general ones. This genome's genes are matched to them by orthology.
Class: Environmental Information Processing > Signal transduction

Genes
phoB (ATTO_05830): DNA-binding response regulator [K07657]
pstS2 (ATTO_05870): phosphate-binding protein PstS 2 [K02040]
ATTO_10940: phosphate-binding protein [K02040]
ATTO_14520: hypothetical protein [K02283; EC 7.4.2.8]
glnB (ATTO_06030): nitrogen regulatory protein P-II [K04751]
ATTO_09120: glutamine synthetase [K01915; EC 6.3.1.2]
glnA (ATTO_13780): glutamine synthetase [K01915; EC 6.3.1.2]
ATTO_11640: hypothetical protein [K01179; EC 3.2.1.4]
